nitric oxide biosynthesis II (mammals)

Organism: Oryza glaberrima
Source: OglaberrimaCyc enzyme list, placed on PMN pathways by enzyme name (computationally predicted pathway/genome database)

Reactions in order:
1. 2 L-arginine + 3 NADPH + H+ + 4 dioxygen => 2 L-citrulline + 2 nitric oxide + 3 NADP+ + 4 H2O (EC 1.14.13.39; NITRIC-OXIDE-SYNTHASE-RXN)
   enzyme: nitric oxide synthase, encoded by ORGLA09G0055800, ORGLA06G0132700, ORGLA02G0003700
   follows step 3
2. L-aspartate + L-citrulline + ATP => H+ + L-arginino-succinate + diphosphate + AMP (EC 6.3.4.5; ARGSUCCINSYN-RXN)
   enzyme: argininosuccinate synthase, encoded by ORGLA12G0064400
3. L-arginino-succinate => L-arginine + fumarate (EC 4.3.2.1; ARGSUCCINLYA-RXN)
   enzyme: argininosuccinate lyase, encoded by ORGLA03G0361900, ORGLA03G0362000, ORGLA03G0140200

Genes (7): ORGLA09G0055800, ORGLA06G0132700, ORGLA02G0003700, ORGLA12G0064400, ORGLA03G0361900, ORGLA03G0362000, ORGLA03G0140200

Identifier: PWY-4983
Synonyms: L-citrulline-NO cycle; L-citrulline-nitric oxide cycle
Pathway class: L-arginine Degradation; Nitric Oxide Biosynthesis; L-arginine Biosynthesis
Evidence in the reference record: computational

Summary (from the reference record of this pathway):
General background: The metabolism of L-arginine comprises various pathways that overlap and interconnect with each other such as the arginine biosynthesis II (acetyl cycle), urea cycle and the citrulline-nitric oxide cycle (this pathway). Nitric oxide (NO), the main product of this cycle, has been established for some time as a unique type of biological messenger in animal cells [PMID 17513437]. Moreover, also plants have been shown to produce NO in a variety of biochemical and chemical processes. NO has been reported to play an important role in signal transduction pathways and is included in such vital physiological responses as modulation of hormonal, wounding and defense responses, and regulation of cell death [PMID 11286923] [PMID 15231269]. About the pathway: The biosynthesis of NO in both plants and animals is primarily catalyzed by nitric oxide synthase (NOS). The debate whether or not NOS exists and operates in plants is ongoing. However, a nitric oxide synthase (AtNOS1) producing NO while converting L-arginine to citrulline has been identified and partially characterized in Arabidopsis thaliana [PMID 14526079]. Nevertheless, the controversies about the enzyme [PMID 17030145] demands further investigation to shed light on biosynthesis and regulation of NO production in plants. Argininosuccinate synthetase (ASS, EC 6.3.4.5) catalyses the condensation of citrulline and aspartate to form argininosuccinate, the immediate precursor of arginine. This enzyme has not yet been identified in Arabidopsis thaliana but the presence of argininosuccinate in Arabidopsis substantiates the existence of the reaction. The final step, the reversible conversion of argininosuccinate to arginate and fumarate catalyzed by the argininosuccinate lyase has been demonstrated in Arabidopsis; the enzyme was partially purified and characterized from Arabidopsis leaves [PMID 17651442]. This enzyme, together with argininosuccinate synthetase is also constituent of the arginine biosynthesis and the urea cycle indicating the complex regulation of these pathways in plants.
